Organism: Chlamydomonas reinhardtii
Source: MapMan bin assignment (PLAZA 5.0)

Genes assigned to this bin (1):
- CHLRE_03g146487v5 (uncharacterized protein)

MapMan bin: Protein translocation > nucleus > nucleocytoplasmic transport > cargo receptor activities > export karyopherin (XPO1)
Identifier: 23.5.1.2.9
Parent bin: Protein translocation > nucleus > nucleocytoplasmic transport > cargo receptor activities
